# Nitrotoluene degradation - Candidatus Velamenicoccus archaeovorus
KEGG pathway vai00633
Organism: Candidatus Velamenicoccus archaeovorus (Prokaryotes > Bacteria > Omnitrophota > Velamenicoccus)
Genes are placed on KEGG's reference pathway by orthology. The organism may not use every step.
Only part of this genome's gene assignments is listed here.
Class: Metabolism > Xenobiotics biodegradation and metabolism

Reactions:
2,4-Diamino-6-nitrotoluene <=> 2,4-Diamino-6-hydroxylaminotoluene (R08034, EC 1.2.7.1). Catalysed by pyruvate ferredoxin oxidoreductase alpha subunit: porA (BU251_00535); pyruvate ferredoxin oxidoreductase beta subunit: BU251_00540; pyruvate ferredoxin oxidoreductase delta subunit: BU251_00530; pyruvate ferredoxin oxidoreductase gamma subunit: BU251_00525.
